Lipid metabolism > lipid droplet-associated activities > peroxygenase (CALEOSIN/CLO/PXG)
Salvia bowleyana, MapMan bin assignment (PLAZA 5.0)

Identifier: 5.9.3
Parent bin: Lipid metabolism > lipid droplet-associated activities

Genes assigned to this bin (3):
- SalBow2G3247
- SalBow3G2281
- SalBow3G3632
